One subsystem of Chlorella Ohadii GEM (fayazsoleymani/c_ohadii_GEM), a genome-scale metabolic model of Chlorella ohadii: 3 reactions and 6 genes.

- succinate + ETR-Quinones → fumarate + ETR-Quinols in the mitochondrion. succinate dehydrogenase (quinone) (EC 1.3.5.1), encoded by KAI7835908.1.
- H2O + fumarate → (S)-malate in the mitochondrion. fumarase;fumarase B;fumarate hydratase;fumarase C;fumarase A (EC 4.2.1.2), encoded by KAI7836418.1. KEGG R01082.
- (S)-malate + NAD+ → oxaloacetate + H+ + NADH in the mitochondrion. malate dehydrogenase;malate dehydrogenase (NAD-linked);malate dehydrogenase (NAD) (EC 1.1.1.37), encoded by (KAI7836254.1 and KAI7845353.1) or KAI7836927.1 or KAI7845195.1. KEGG R00342.

Genes: KAI7835908.1, KAI7836254.1, KAI7845353.1, KAI7836927.1, KAI7845195.1, KAI7836418.1

Subsystem: superpathway of glyoxylate cycle and fatty acid degradation